5-phospho-alpha-D-ribose 1-diphosphate biosynthesis in Delftia acidovorans SPH-1

Class: Metabolic intermediate biosynthesis. Proteins placed by automatic annotation (unreviewed entries).

Sub-pathway: 5-phospho-alpha-D-ribose 1-diphosphate from D-ribose 5-phosphate (route I)
Step 1 of 1: ribose-phosphate diphosphokinase (EC 2.7.6.1). Genes: prs (Daci_5433, A9BP17)
  D-ribose 5-phosphate + ATP = 5-phospho-alpha-D-ribose 1-diphosphate + AMP + H(+) [RHEA:15609]
